A KEGG organism pathway
Organism: Sphingomonas daechungensis (Prokaryotes > Bacteria > Alphaproteobacteria > Sphingomonas)
Derived from the reference map by orthology, which does not show that the pathway is active here.
Only part of this genome's gene assignments is listed here.

Reactions
* L-Leucine <=> 4-Methyl-2-oxopentanoate. L-Leucine + 2-Oxoglutarate <=> 4-Methyl-2-oxopentanoate + L-Glutamate (R01090, EC 2.6.1.42). Catalysed by branched-chain amino acid aminotransferase: H9L15_12175.
* 4-Methyl-2-oxopentanoate + Thiamin diphosphate => 3-Methyl-1-hydroxybutyl-ThPP. 4-Methyl-2-oxopentanoate + Thiamin diphosphate <=> 3-Methyl-1-hydroxybutyl-ThPP + CO2 (R07601, EC 1.2.4.4). Catalysed by 2-oxoisovalerate dehydrogenase E1 component subunit alpha: H9L15_14890.
* 3-Methyl-1-hydroxybutyl-ThPP + Enzyme N6-(lipoyl)lysine <=> [Dihydrolipoyllysine-residue (2-methylpropanoyl)transferase] S-(3-methylbutanoyl)dihydrolipoyllysine + Thiamin diphosphate (R07602, EC 1.2.4.4). Catalysed by 2-oxoisovalerate dehydrogenase E1 component subunit alpha: H9L15_14890.
* [Dihydrolipoyllysine-residue (2-methylpropanoyl)transferase] S-(3-methylbutanoyl)dihydrolipoyllysine => 3-Methylbutanoyl-CoA + Enzyme N6-(dihydrolipoyl)lysine. 3-Methylbutanoyl-CoA + Enzyme N6-(dihydrolipoyl)lysine <=> CoA + [Dihydrolipoyllysine-residue (2-methylpropanoyl)transferase] S-(3-methylbutanoyl)dihydrolipoyllysine (R04097, EC 2.3.1.168). Catalysed by 2-oxoisovalerate dehydrogenase E2 component (dihydrolipoyl transacylase): H9L15_14900.
* Enzyme N6-(dihydrolipoyl)lysine => Enzyme N6-(lipoyl)lysine. Enzyme N6-(dihydrolipoyl)lysine + NAD+ <=> Enzyme N6-(lipoyl)lysine + NADH + H+ (R07618, EC 1.8.1.4). Catalysed by dihydrolipoyl dehydrogenase: lpdA (H9L15_02600).
* 3-Methylbutanoyl-CoA => 3-Methylcrotonyl-CoA. 3-Methylbutanoyl-CoA + FAD <=> 3-Methylcrotonyl-CoA + FADH2 (R04095, EC 1.3.8.4, 1.3.8.7). Catalysed by acyl-CoA dehydrogenase: H9L15_14505; isovaleryl-CoA dehydrogenase: H9L15_13135.
* 3-Methylcrotonyl-CoA => 3-Methylglutaconyl-CoA. ATP + 3-Methylcrotonyl-CoA + HCO3- <=> ADP + Orthophosphate + 3-Methylglutaconyl-CoA (R04138, EC 6.4.1.4). Catalysed by 3-methylcrotonyl-CoA carboxylase beta subunit: H9L15_13115.
* Propanoyl-CoA => (S)-Methylmalonyl-CoA. ATP + Propanoyl-CoA + HCO3- <=> ADP + Orthophosphate + (S)-Methylmalonyl-CoA (R01859, EC 6.4.1.3). Catalysed by propionyl-CoA carboxylase alpha subunit: H9L15_16265.
* (R)-Methylmalonyl-CoA <=> Succinyl-CoA (R00833, EC 5.4.99.2). Catalysed by methylmalonyl-CoA mutase: scpA (H9L15_16255).
* 3-Methyl-2-oxobutanoic acid + Thiamin diphosphate => 2-Methyl-1-hydroxypropyl-ThPP. 3-Methyl-2-oxobutanoic acid + Thiamin diphosphate <=> 2-Methyl-1-hydroxypropyl-ThPP + CO2 (R07599, EC 1.2.4.4). Catalysed by 2-oxoisovalerate dehydrogenase E1 component subunit alpha: H9L15_14890.
* 2-Methyl-1-hydroxypropyl-ThPP + Enzyme N6-(lipoyl)lysine <=> [Dihydrolipoyllysine-residue (2-methylpropanoyl)transferase] S-(2-methylpropanoyl)dihydrolipoyllysine + Thiamin diphosphate (R07600, EC 1.2.4.4). Catalysed by 2-oxoisovalerate dehydrogenase E1 component subunit alpha: H9L15_14890.
* (S)-3-Methyl-2-oxopentanoic acid + Thiamin diphosphate => 2-Methyl-1-hydroxybutyl-ThPP. (S)-3-Methyl-2-oxopentanoic acid + Thiamin diphosphate <=> 2-Methyl-1-hydroxybutyl-ThPP + CO2 (R07603, EC 1.2.4.4). Catalysed by 2-oxoisovalerate dehydrogenase E1 component subunit alpha: H9L15_14890.
* Enzyme N6-(lipoyl)lysine + 2-Methyl-1-hydroxybutyl-ThPP => [Dihydrolipoyllysine-residue (2-methylpropanoyl)transferase] S-(2-methylbutanoyl)dihydrolipoyllysine + Thiamin diphosphate. 2-Methyl-1-hydroxybutyl-ThPP + Enzyme N6-(lipoyl)lysine <=> [Dihydrolipoyllysine-residue (2-methylpropanoyl)transferase] S-(2-methylbutanoyl)dihydrolipoyllysine + Thiamin diphosphate (R07604, EC 1.2.4.4). Catalysed by 2-oxoisovalerate dehydrogenase E1 component subunit alpha: H9L15_14890.
* [Dihydrolipoyllysine-residue (2-methylpropanoyl)transferase] S-(2-methylbutanoyl)dihydrolipoyllysine => (S)-2-Methylbutanoyl-CoA + Enzyme N6-(dihydrolipoyl)lysine. (S)-2-Methylbutanoyl-CoA + Enzyme N6-(dihydrolipoyl)lysine <=> CoA + [Dihydrolipoyllysine-residue (2-methylpropanoyl)transferase] S-(2-methylbutanoyl)dihydrolipoyllysine (R03174, EC 2.3.1.168). Catalysed by 2-oxoisovalerate dehydrogenase E2 component (dihydrolipoyl transacylase): H9L15_14900.
* (S)-2-Methylbutanoyl-CoA => 2-Methylbut-2-enoyl-CoA. (S)-2-Methylbutanoyl-CoA + Acceptor <=> 2-Methylbut-2-enoyl-CoA + Reduced acceptor (R03172, EC 1.3.8.7). Catalysed by acyl-CoA dehydrogenase: H9L15_14505.
* 2-Methylbut-2-enoyl-CoA => (2S,3S)-3-Hydroxy-2-methylbutanoyl-CoA. (2S,3S)-3-Hydroxy-2-methylbutanoyl-CoA <=> 2-Methylbut-2-enoyl-CoA + H2O (R04204, EC 4.2.1.17). Catalysed by enoyl-CoA hydratase: H9L15_07915.
* Acetyl-CoA <=> Acetoacetyl-CoA. 2 Acetyl-CoA <=> CoA + Acetoacetyl-CoA (R00238, EC 2.3.1.9). Catalysed by acetyl-CoA C-acetyltransferase: H9L15_12515, H9L15_13140.
* [Dihydrolipoyllysine-residue (2-methylpropanoyl)transferase] S-(2-methylpropanoyl)dihydrolipoyllysine => 2-Methylpropanoyl-CoA + Enzyme N6-(dihydrolipoyl)lysine. 2-Methylpropanoyl-CoA + Enzyme N6-(dihydrolipoyl)lysine <=> CoA + [Dihydrolipoyllysine-residue (2-methylpropanoyl)transferase] S-(2-methylpropanoyl)dihydrolipoyllysine (R02662, EC 2.3.1.168). Catalysed by 2-oxoisovalerate dehydrogenase E2 component (dihydrolipoyl transacylase): H9L15_14900.
* 2-Methylpropanoyl-CoA => 2-Methylprop-2-enoyl-CoA. 2-Methylpropanoyl-CoA + Acceptor <=> 2-Methylprop-2-enoyl-CoA + Reduced acceptor (R02661, EC 1.3.8.7). Catalysed by acyl-CoA dehydrogenase: H9L15_14505.
* 2-Methylprop-2-enoyl-CoA => (S)-3-Hydroxyisobutyryl-CoA. 2-Methylprop-2-enoyl-CoA + H2O <=> (S)-3-Hydroxyisobutyryl-CoA (R04224, EC 4.2.1.17). Catalysed by enoyl-CoA hydratase: H9L15_07915.
* 3-Methylcrotonyl-CoA <=> 3-Hydroxyisovaleryl-CoA. 3-Hydroxyisovaleryl-CoA <=> 3-Methylcrotonyl-CoA + H2O (R04137, EC 4.2.1.17). Catalysed by enoyl-CoA hydratase: H9L15_07915.
* Acetoacetate <=> Acetoacetyl-CoA. Succinyl-CoA + Acetoacetate <=> Succinate + Acetoacetyl-CoA (R00410, EC 2.8.3.5). Catalysed by 3-oxoacid CoA-transferase subunit A: H9L15_09750, H9L15_13855; 3-oxoacid CoA-transferase subunit B: H9L15_13850.
* L-Valine <=> 3-Methyl-2-oxobutanoic acid. L-Valine + 2-Oxoglutarate <=> 3-Methyl-2-oxobutanoic acid + L-Glutamate (R01214, EC 2.6.1.42). Catalysed by branched-chain amino acid aminotransferase: H9L15_12175.
* 2-Methyl-3-oxopropanoate => Propanoyl-CoA. 2-Methyl-3-oxopropanoate + CoA + NAD+ <=> Propanoyl-CoA + CO2 + NADH + H+ (R00922, EC 1.2.1.27). Catalysed by malonate-semialdehyde dehydrogenase (acetylating) / methylmalonate-semialdehyde dehydrogenase: H9L15_02390.
* L-Isoleucine <=> (S)-3-Methyl-2-oxopentanoic acid. L-Isoleucine + 2-Oxoglutarate <=> (S)-3-Methyl-2-oxopentanoic acid + L-Glutamate (R02199, EC 2.6.1.42). Catalysed by branched-chain amino acid aminotransferase: H9L15_12175.

This pathway is Valine, leucine and isoleucine degradation - Sphingomonas daechungensis.
KEGG pathway sdh00280
Class: Metabolism > Amino acid metabolism
